# Alanine, aspartate and glutamate metabolism - Pyrobaculum neutrophilum
KEGG pathway tne00250
Organism: Pyrobaculum neutrophilum (Prokaryotes > Archaea > Thermoproteota > Pyrobaculum)
Derived from the reference map by orthology, which does not show that the pathway is active here.
Class: Metabolism > Amino acid metabolism

Reactions
- 4-Aminobutanoate <=> Succinate semialdehyde. 4-Aminobutanoate + 2-Oxoglutarate <=> Succinate semialdehyde + L-Glutamate (R01648, EC 2.6.1.19). Catalysed by 4-aminobutyrate aminotransferase: Tneu_0759.
- L-Glutamate <=> Ammonia + 2-Oxoglutarate. L-Glutamate + NADP+ + H2O <=> 2-Oxoglutarate + Ammonia + NADPH + H+ (R00248, EC 1.4.1.13). Catalysed by glutamate synthase (NADPH) small chain: Tneu_1728.
- L-Glutamine + 2-Oxoglutarate => L-Glutamate. 2 L-Glutamate + NADP+ <=> L-Glutamine + 2-Oxoglutarate + NADPH + H+ (R00114, EC 1.4.1.13). Catalysed by glutamate synthase (NADPH) small chain: Tneu_1728.
- L-Glutamate => L-Glutamine. ATP + L-Glutamate + Ammonia <=> ADP + Orthophosphate + L-Glutamine (R00253, EC 6.3.1.2). Catalysed by glutamine synthetase: Tneu_0456.
- L-Glutamine => Ammonia + L-Glutamate. L-Glutamine + H2O <=> L-Glutamate + Ammonia (R00256, EC 3.5.1.2, 6.3.5.5). Catalysed by carbamoyl-phosphate synthase large subunit: Tneu_0135; carbamoyl-phosphate synthase small subunit: Tneu_0134; phosphoribosylformylglycinamidine synthase subunit PurQ / glutaminase: Tneu_1905.
- L-Glutamine => Carbamoyl phosphate. 2 ATP + L-Glutamine + HCO3- + H2O <=> 2 ADP + Orthophosphate + L-Glutamate + Carbamoyl phosphate (R00575, EC 6.3.5.5). Catalysed by carbamoyl-phosphate synthase large subunit: Tneu_0135; carbamoyl-phosphate synthase small subunit: Tneu_0134.
- L-Glutamine => D-Glucosamine 6-phosphate. L-Glutamine + D-Fructose 6-phosphate <=> L-Glutamate + D-Glucosamine 6-phosphate (R00768, EC 2.6.1.16). Catalysed by glutamine---fructose-6-phosphate transaminase (isomerizing): Tneu_1693.
- L-Glutamine => 5-Phosphoribosylamine. 5-Phosphoribosylamine + Diphosphate + L-Glutamate <=> L-Glutamine + 5-Phospho-alpha-D-ribose 1-diphosphate + H2O (R01072, EC 2.4.2.14). Catalysed by amidophosphoribosyltransferase: Tneu_1904, Tneu_1911.
- L-Aspartate <=> Oxaloacetate. L-Aspartate + 2-Oxoglutarate <=> Oxaloacetate + L-Glutamate (R00355, EC 2.6.1.1). Catalysed by aspartate aminotransferase: Tneu_0810, Tneu_1411.
- L-Asparagine => L-Aspartate. L-Asparagine + H2O <=> L-Aspartate + Ammonia (R00485, EC 3.5.1.1). Catalysed by L-asparaginase / beta-aspartyl-peptidase: Tneu_1423.
- L-Aspartate <=> L-Asparagine. ATP + L-Aspartate + L-Glutamine + H2O <=> AMP + Diphosphate + L-Asparagine + L-Glutamate (R00578, EC 6.3.5.4). Catalysed by asparagine synthase (glutamine-hydrolysing): Tneu_0528.
- L-Aspartate => N6-(1,2-Dicarboxyethyl)-AMP. GTP + IMP + L-Aspartate <=> GDP + Orthophosphate + N6-(1,2-Dicarboxyethyl)-AMP (R01135, EC 6.3.4.4). Catalysed by adenylosuccinate synthase: Tneu_0146.
- N6-(1,2-Dicarboxyethyl)-AMP => Fumarate. N6-(1,2-Dicarboxyethyl)-AMP <=> Fumarate + AMP (R01083, EC 4.3.2.2). Catalysed by adenylosuccinate lyase: Tneu_0147.
- L-Aspartate => N-Carbamoyl-L-aspartate. Carbamoyl phosphate + L-Aspartate <=> Orthophosphate + N-Carbamoyl-L-aspartate (R01397, EC 2.1.3.2). Catalysed by aspartate carbamoyltransferase catalytic subunit: Tneu_0024; aspartate carbamoyltransferase regulatory subunit: Tneu_1588.
- L-Aspartate => N-(L-Arginino)succinate. ATP + L-Citrulline + L-Aspartate <=> AMP + Diphosphate + N-(L-Arginino)succinate (R01954, EC 6.3.4.5). Catalysed by argininosuccinate synthase: Tneu_1834.
- N-(L-Arginino)succinate => Fumarate. N-(L-Arginino)succinate <=> Fumarate + L-Arginine (R01086, EC 4.3.2.1). Catalysed by argininosuccinate lyase: Tneu_1832.
